# Other glycan degradation - Chryseobacterium daecheongense
KEGG pathway cdae00511
Organism: Chryseobacterium daecheongense (Prokaryotes > Bacteria > Bacteroidota > Chryseobacterium)
Derived from the reference map by orthology, which does not show that the pathway is active here.
Class: Metabolism > Glycan biosynthesis and metabolism

Genes:
MUU74_16340: family 20 glycosylhydrolase [K12373; EC 3.2.1.52]
MUU74_16320: hypothetical protein [K01192; EC 3.2.1.25]
MUU74_11230: alpha-L-fucosidase [K01206; EC 3.2.1.51]
MUU74_14785: alpha-L-fucosidase [K01206; EC 3.2.1.51]
MUU74_15110: glycoside hydrolase family 95 protein [K15923; EC 3.2.1.51]
MUU74_16335: N(4)-(beta-N-acetylglucosaminyl)-L-asparaginase [K01444; EC 3.5.1.26]
MUU74_14570: glycosyl hydrolase [K01201; EC 3.2.1.45]
MUU74_14585: glycosyl hydrolase [K01201; EC 3.2.1.45]
